Organism: Zostera marina
Source: MapMan bin assignment (PLAZA 5.0)

NADPH:cytochrome reductase (5):
Zosma01g40150, Zosma03g00230, Zosma03g12410, Zosma113g00030, Zosma877g00030

MapMan bin: Cell wall organisation > lignin > monolignol biosynthesis > Cyt-P450 hydroxylase electron supply
Identifier: 21.6.1.10
Parent bin: Cell wall organisation > lignin > monolignol biosynthesis
Child terms with annotated genes: Cell wall organisation > lignin > monolignol biosynthesis > Cyt-P450 hydroxylase electron supply > NADPH:cytochrome P450 reductase (CPR) (5)
